Organism: Lysobacter soli. Proteins placed by automatic annotation (unreviewed entries).

Sub-pathway: phenylpyruvate from prephenate
Step 1 of 1: prephenate dehydratase (EC 4.2.1.51); chorismate mutase (EC 5.4.99.5). Genes: DX912_06190 (A0A3D8VFK7)
  prephenate + H(+) = 3-phenylpyruvate + CO2 + H2O [RHEA:21648]
  chorismate = prephenate [RHEA:13897]

Pathway: L-phenylalanine biosynthesis (amino-acid biosynthesis) in Lysobacter soli.
